# 2-Oxopent-4-enoate Metabolism (PW485969)

Organism: Providencia stuartii ATCC 25827
Category: Metabolic
Propagated by homology from PW001890

## Reactions among these elements
1. (2Z)-2-hydroxypenta-2,4-dienoate => 2-oxopent-4-enoate
2. 2-Hydroxy-2,4-pentadienoate => 2-oxopent-4-enoate

## Proteins
Cytochrome c-552; Oxidoreductase; Oxygenase; 2-isopropylmalate synthase

## Genes in the diagram
nrfA, PROSTU_04285, PROSTU_02193, PROSTU_02187, PROSTU_04073, PROSTU_04534, PROSTU_02184, hpaH, leuA, PROSTU_01684, PROSTU_03367

## Compounds and other labels in the diagram
(2Z)-2-hydroxypenta-2,4-dienoate; 2-Hydroxy-2,4-pentadienoate; 2-Hydroxy-3-(4-hydroxyphenyl)propenoic acid; 2-Hydroxy-6-ketononadienedicarboxylate; 2-Hydroxy-6-ketononatrienedioate; 2-oxopent-4-enoate; 3-(2,3-dihydroxyphenyl)propanoate; 3-(3-Hydroxyphenyl)propanoic acid; 4-hydroxy-2-oxopentanoate; Acetaldehyde; Acetyl-CoA; Acetylhomoserine; cis-3-(3-Carboxyethenyl)-3,5-cyclohexadiene-1,2-diol; Coenzyme A; Disulfide ; Fumaric acid; Hydrogen Ion; m-Coumaric acid; NAD; NADH; NAD  H+; Oxygen; Protein; Pyridine; Pyruvic acid; Succinic acid; trans-Cinnamic acid; ubiquinone; Water

## Description
The pathway starts with trans-cinnamate interacting with a hydrogen ion, an oxygen molecule, and a NADH through a cinnamate dioxygenase resulting in a NAD and a cis-3-(3-Carboxyethenyl)-3,5-cyclohexadiene-1,2-diol which then interact together through a 2,3-dihydroxy-2,3-dihydrophenylpropionate dehydrogenase resulting in the release of a hydrogen ion, an NADH molecule and a 2,3 dihydroxy-trans-cinnamate. The second way by which the 2,3 dihydroxy-trans-cinnamate is acquired is through a 3-hydroxy-trans-cinnamate interacting with a hydrogen ion, a NADH and an oxygen molecule through a 3-(3-hydroxyphenyl)propionate 2-hydroxylase resulting in the release of a NAD molecule, a water molecule and a 2,3-dihydroxy-trans-cinnamate. The compound 2,3 dihydroxy-trans-cinnamate then interacts with an oxygen molecule through a 2,3-dihydroxyphenylpropionate 1,2-dioxygenase resulting in a hydrogen ion and a 2-hydroxy-6-oxonona-2,4,7-triene-1,9-dioate. The latter compound then interacts with a water molecule through a 2-hydroxy-6-oxononatrienedioate hydrolase resulting in a release of a hydrogen ion, a fumarate molecule and (2Z)-2-hydroxypenta-2,4-dienoate. The latter compound reacts spontaneously to isomerize into a 2-oxopent-4-enoate. This compound is then hydrated through a 2-oxopent-4-enoate hydratase resulting in a 4-hydroxy-2-oxopentanoate. This compound then interacts with a 4-hydroxy-2-ketovalerate aldolase resulting in the release of a pyruvate, and an acetaldehyde. The acetaldehyde then interacts with a coenzyme A and a NAD molecule through a acetaldehyde dehydrogenase resulting in a hydrogen ion, a NADH and an acetyl-coa which can be incorporated into the TCA cycle